Organism: Yersinia thracica. Proteins placed by automatic annotation (unreviewed entries).

Sub-pathway: N-formimidoyl-L-glutamate from L-histidine
Step 1 of 3: histidine ammonia-lyase (EC 4.3.1.3). Genes: hutH (ERS008472_00108, A0A0T9NBW1)
  L-histidine = trans-urocanate + NH4(+) [RHEA:21232]
Step 2 of 3: urocanate hydratase (EC 4.2.1.49). Genes: hutU (ERS008472_00109, A0A0T9NC69)
  4-imidazolone-5-propanoate = trans-urocanate + H2O [RHEA:13101]
Step 3 of 3: imidazolonepropionase (EC 3.5.2.7). Genes: hutI (ERS008472_01479, A0A0T9P567)
  4-imidazolone-5-propanoate + H2O = N-formimidoyl-L-glutamate [RHEA:23660]

Pathway: L-histidine degradation into L-glutamate (amino-acid degradation) in Yersinia thracica.
